EMBL GEMs Acinetobacter populi PBJ7: Fatty acid activation
Organism: Acinetobacter populi PBJ7
3 reactions and 1 gene.
The model file names no subsystems; reactions are grouped by the subsystem or pathway that their identifiers have in BiGG, VMH, KEGG or MetaCyc, so a group may be only a fragment of its pathway.

1. Fatty acid  CoA ligase  hexadecanoate, EC 6.2.1.3
   ATP + Coenzyme A + Hexadecanoate (n-C16:0) → AMP + Palmitoyl-CoA (n-C16:0CoA) + Diphosphate  (cytosol)
   Genes: WP_087619602.1

2. Fatty acid  CoA ligase  hexadecenoate
   ATP + Coenzyme A + Hexadecenoate (n-C16:1) → AMP + Hexadecenoyl-CoA (n-C16:1CoA) + Diphosphate  (cytosol)
   Genes: WP_087619602.1

3. Fatty acid  CoA ligase  octadecenoate
   ATP + Coenzyme A + Octadecenoate (n-C18:1) → AMP + Octadecenoyl-CoA (n-C18:1CoA) + Diphosphate  (cytosol)
   Genes: WP_087619602.1